Type III secretion system in Pusillimonas T7-7

Genome GCF_000209655.1 (Betaproteobacteria); 6 of 37 orthologous groups present.

- FlgN, Flagellar biosynthesis/type III secretory pathway chaperone FlgN (COG3418): PT7_RS18440 (WP_013741839.1, 158 aa)
- MltE, Lytic murein transglycosylase or regulatory protein (may contain LysM/invasin domain), includes type III secretion system proteins IagB/IpgF/YsaH (COG0741): PT7_RS10030 (WP_041683213.1, 286 aa), PT7_RS11440 (WP_013743413.1, 212 aa), PT7_RS12415 (WP_013743615.1, 721 aa), PT7_RS17400 (WP_013744628.1, 460 aa)
- SctL, Flagellar biosynthesis/Type III secretion system stator protein FliH/YscL/OrgB/HrpE, SctL family (COG1317): PT7_RS03840 (WP_013741866.1, 249 aa)
- SctN, Flagellar biosynthesis/Type III secretion system ATPase FliI/YscN/InvC/EscN, SctN family (COG1157): PT7_RS03835 (WP_013741865.1, 496 aa)
- SctQ, Flagellar biosynthesis/Type III secretion system protein FliN/YscQ/SpaO/HrcQ, SctQ family (COG1886): PT7_RS03810 (WP_013741860.1, 188 aa)
- YlqH, Type III secretion system substrate exporter, FlhB-like (COG2257): PT7_RS03860 (WP_013741870.1, 99 aa)
Not found in this genome: LcrH (COG6021), LcrQ (COG6030), SctA (COG6009), SctB (COG6010), SctD (COG6011), SctE (COG5613), SctF (COG6012), SctG (COG3126), SctI (COG6013), SctJ (COG4669), SctK (COG6014), SctO (COG6015), SctP (COG6016), SctR (COG4790), SctS (COG4794), SctT (COG4791), SctU (COG4792), SctV (COG4789), SctW (COG6017), SycN (COG6023), TyeA (COG6024), YopE (COG6025), YopH (COG5599), YopM (COG4886), YopP (COG6026), YopR (COG6028), YopT (COG6029), YscB (COG6020), YscE (COG6019), YscG (COG6018), YscX (COG6022)
